Organism: Pseudosporangium ferrugineum. Proteins placed by automatic annotation (unreviewed entries).

Other members. Genes: CLV70_111247 (A0A2T0S1J4)

Pathway: UDP-alpha-D-xylose biosynthesis (nucleotide-sugar biosynthesis) in Pseudosporangium ferrugineum.
